Enzyme: Phka1
Organism: Rattus norvegicus (translated from human by orthology)
Modification: phosphorylation
Protein name: Phosphorylase b kinase regulatory subunit alpha, skeletal muscle isoform

Substrates and sites (the sources may list a subunit or partner of the modifying enzyme):
Phka1: Ser974 [SIGNOR; PMID 10487978]; Ser974 [HPRD, KEA, PhosphoSite, SIGNOR, phosphoELM; PMID 10487978, 18669648, 2108025]; Ser987 [SIGNOR; PMID 10487978]; Ser987 [HPRD, KEA, PhosphoSite, SIGNOR, phosphoELM; PMID 10487978, 18669648, 2108025]; Ser1009 [SIGNOR; PMID 10487978]
Pygb: Ser15 [PhosphoSite]